# Cationic antimicrobial peptide (CAMP) resistance - Leptotrichia alba
KEGG pathway lala01503
Organism: Leptotrichia alba (Prokaryotes > Bacteria > Fusobacteriota > Leptotrichia)
Genes are placed on KEGG's reference pathway by orthology. The organism may not use every step.
Only part of this genome's gene assignments is listed here.
Class: Human Diseases > Drug resistance: antimicrobial

Cationic antimicrobial peptides (CAMPs) play an important role in host defense against microbial infection and are key components of the innate immune response. These are found among all classes of life ranging from prokaryotes to humans. In addition to the natural peptides, thousands of synthetic variants have been produced. CAMPs weaken the integrity of the bacterial inner and outer membranes and subsequently kill bacterial cells. On the other hand, bacteria have developed a number of mechanisms against CAMPs. These resistance mechanisms include decreased affinity to CAMPs by substitution of anionic cell surface constituents with cationic molecules; biosynthesis and crosslinking of cell envelope components; external trapping mechanisms that bind or neutralize the CAMPs by direct secretion of proteins, or the release of CAMPs binding molecules from the host cell surface; membrane efflux pumps; and production of peptidases.

Interactions and regulation (reference wiring, genes placed by orthology):
Key: -> activation, -| inhibition, => induced expression, =| repressed expression, --- binding, -+- dissociation, ..> indirect effect, -/- lost interaction, ... state change.
lpxA -> KDO2-lipid A

Genes:
lpxA (AB8B28_05625): UDP-N-acetylglucosamine acyltransferase [K00677; EC 2.3.1.129]
